Organism: Rathayibacter tritici. Proteins placed by automatic annotation (unreviewed entries).

Sub-pathway: L-proline from L-glutamate 5-semialdehyde
Step 1 of 1: pyrroline-5-carboxylate reductase (EC 1.5.1.2). Genes: proC (A6122_2378, A0A169C4G7)
  L-proline + NAD(+) = (S)-1-pyrroline-5-carboxylate + NADH + 2 H(+) [RHEA:14105]
  L-proline + NADP(+) = (S)-1-pyrroline-5-carboxylate + NADPH + 2 H(+) [RHEA:14109]

Not placed at a step:
Other members. Genes: A6122_2573 (A0A160KVE9)

Pathway: L-proline biosynthesis (amino-acid biosynthesis) in Rathayibacter tritici.
